Glycerophospholipid metabolism in Rhodoferax fermentans JCM 7819 (part 1 of 2)
Subsystem of EMBL GEMs Rhodoferax fermentans JCM 7819, a genome-scale metabolic model of Rhodoferax fermentans JCM 7819. It holds 188 reactions and 23 genes.
The model file names no subsystems; reactions are grouped by the subsystem or pathway that their identifiers have in BiGG, VMH, KEGG or MetaCyc, so a group may be only a fragment of its pathway.

1. Acyl-(acyl carrier protein):phosphate acyltransferase (C12:0) (ACPPAT120)
   Dodecanoyl-ACP (n-C12:0ACP) + H+ + Phosphate -> Acyl carrier protein + Dodecanoly-phosphate (n-C12:0)  (cytosol)
   Genes: WP_078364077.1 or (WP_078364073.1 and WP_078364077.1)

2. Acyl-phosphate:glycerol-3-phosphate acyltransferase (C12:0) (APG3PAT120)
   Dodecanoly-phosphate (n-C12:0) + Glycerol 3-phosphate -> 1-dodecanoyl-sn-glycerol 3-phosphate + H+ + Phosphate  (cytosol)
   Genes: WP_078366327.1

3. 1-tetradecanoyl-sn-glycerol 3-phosphate O-acyltransferase (n-C12:0) (AGPAT120), EC 2.3.1.51
   1-dodecanoyl-sn-glycerol 3-phosphate + Dodecanoyl-ACP (n-C12:0ACP) -> Acyl carrier protein + 1,2-didodecanoyl-sn-glycerol 3-phosphate  (cytosol)
   Genes: WP_078366610.1 or WP_078366872.1

4. CDP-diacylglycerol synthetase (n-C12:0) (DASYN120), EC 2.7.7.41
   CTP + H+ + 1,2-didodecanoyl-sn-glycerol 3-phosphate -> CDP-1,2-didodecanoylglycerol + Diphosphate  (cytosol)
   Genes: WP_078363252.1 or WP_078364364.1

5. Phosphatidylglycerol synthase (n-C12:0) (PGSA120), EC 2.7.8.5
   CDP-1,2-didodecanoylglycerol + Glycerol 3-phosphate -> CMP + H+ + Phosphatidylglycerophosphate (didodecanoyl, n-C12:0)  (cytosol)
   Genes: WP_078363357.1

6. Phosphatidylglycerol phosphate phosphatase (n-C14:0) (PGPP120), EC 3.1.3.27
   H2O + Phosphatidylglycerophosphate (didodecanoyl, n-C12:0) -> Phosphatidylglycerol (didodecanoyl, n-C12:0) + Phosphate  (cytosol)
   Genes: WP_078365492.1 or WP_078365540.1

7. Phosphatidylserine syntase (n-C12:0) (PSSA120), EC 2.7.8.8
   CDP-1,2-didodecanoylglycerol + L-Serine -> CMP + H+ + Phosphatidylserine (didodecanoyl, n-C12:0)  (cytosol)
   Genes: WP_078365764.1

8. Phosphatidylserine decarboxylase (n-C12:0) (PSD120), EC 4.1.1.65
   H+ + Phosphatidylserine (didodecanoyl, n-C12:0) -> CO2 + Phosphatidylethanolamine (didodecanoyl, n-C12:0)  (cytosol)
   Genes: WP_078364558.1

9. Phosphatidate phosphatase (n-C12:0) (PAPA120)
   H2O + 1,2-didodecanoyl-sn-glycerol 3-phosphate -> 1,2-Diacyl-sn-glycerol (didodecanoyl, n-C12:0) + Phosphate  (cytosol)
   Genes: WP_078365540.1

10. Diacylglycerol kinase (n-C12:0) (DAGK120)
   1,2-Diacyl-sn-glycerol (didodecanoyl, n-C12:0) + ATP -> ADP + H+ + 1,2-didodecanoyl-sn-glycerol 3-phosphate  (cytosol)
   Genes: WP_078365246.1

11. Acyl-(acyl carrier protein):phosphate acyltransferase (C14:0) (ACPPAT140)
   H+ + Myristoyl-ACP (n-C14:0ACP) + Phosphate -> Acyl carrier protein + Tetradecanoyl-phosphate (n-C14:0)  (cytosol)
   Genes: WP_078364077.1 or (WP_078364073.1 and WP_078364077.1)

12. Acyl-phosphate:glycerol-3-phosphate acyltransferase (C14:0) (APG3PAT140)
   Glycerol 3-phosphate + Tetradecanoyl-phosphate (n-C14:0) -> 1-tetradecanoyl-sn-glycerol 3-phosphate + H+ + Phosphate  (cytosol)
   Genes: WP_078366327.1

13. 1-tetradecanoyl-sn-glycerol 3-phosphate O-acyltransferase (n-C14:0) (AGPAT140), EC 2.3.1.51
   1-tetradecanoyl-sn-glycerol 3-phosphate + Myristoyl-ACP (n-C14:0ACP) -> Acyl carrier protein + 1,2-ditetradecanoyl-sn-glycerol 3-phosphate  (cytosol)
   Genes: WP_078366610.1 or WP_078366872.1

14. CDP-diacylglycerol synthetase (n-C14:0) (DASYN140), EC 2.7.7.41
   CTP + H+ + 1,2-ditetradecanoyl-sn-glycerol 3-phosphate -> CDP-1,2-ditetradecanoylglycerol + Diphosphate  (cytosol)
   Genes: WP_078364364.1

15. Phosphatidylglycerol synthase (n-C14:0) (PGSA140)
   CDP-1,2-ditetradecanoylglycerol + Glycerol 3-phosphate -> CMP + H+ + Phosphatidylglycerophosphate (ditetradecanoyl, n-C14:0)  (cytosol)
   Genes: WP_078363357.1

16. Phosphatidylglycerol phosphate phosphatase (n-C14:0) (PGPP140)
   H2O + Phosphatidylglycerophosphate (ditetradecanoyl, n-C14:0) -> Phosphatidylglycerol (ditetradecanoyl, n-C14:0) + Phosphate  (cytosol)
   Genes: WP_078365492.1 or WP_078365540.1

17. Phosphatidylserine syntase (n-C14:0) (PSSA140)
   CDP-1,2-ditetradecanoylglycerol + L-Serine -> CMP + H+ + Phosphatidylserine (ditetradecanoyl, n-C14:0)  (cytosol)

18. Phosphatidylserine decarboxylase (n-C14:0) (PSD140)
   H+ + Phosphatidylserine (ditetradecanoyl, n-C14:0) -> CO2 + Phosphatidylethanolamine (ditetradecanoyl, n-C14:0)  (cytosol)
   Genes: WP_078364558.1

19. Phosphatidate phosphatase (n-C14:0) (PAPA140)
   H2O + 1,2-ditetradecanoyl-sn-glycerol 3-phosphate -> 1,2-Diacyl-sn-glycerol (ditetradecanoyl, n-C14:0) + Phosphate  (cytosol)
   Genes: WP_078365540.1

20. Diacylglycerol kinase (n-C14:0) (DAGK140)
   1,2-Diacyl-sn-glycerol (ditetradecanoyl, n-C14:0) + ATP -> ADP + H+ + 1,2-ditetradecanoyl-sn-glycerol 3-phosphate  (cytosol)
   Genes: WP_078365246.1

21. Acyl-(acyl carrier protein):phosphate acyltransferase (C14:1) (ACPPAT141)
   H+ + Phosphate + Cis-tetradec-7-enoyl-[acyl-carrier protein] (n-C14:1) -> Acyl carrier protein + Tetradecanoyl-phosphate (n-C14:1)  (cytosol)
   Genes: WP_078364077.1 or (WP_078364073.1 and WP_078364077.1)

22. Acyl-phosphate:glycerol-3-phosphate acyltransferase (C14:1) (APG3PAT141)
   Glycerol 3-phosphate + Tetradecanoyl-phosphate (n-C14:1) -> 1-tetradec-7-enoyl-sn-glycerol 3-phosphate + H+ + Phosphate  (cytosol)
   Genes: WP_078366327.1

23. 1-tetradec-7-enoyl-sn-glycerol 3-phosphate O-acyltransferase (n-C14:1) (AGPAT141), EC 2.3.1.51
   1-tetradec-7-enoyl-sn-glycerol 3-phosphate + Cis-tetradec-7-enoyl-[acyl-carrier protein] (n-C14:1) -> Acyl carrier protein + 1,2-ditetradec-7-enoyl-sn-glycerol 3-phosphate  (cytosol)
   Genes: WP_078366872.1

24. CDP-diacylglycerol synthetase (n-C14:1) (DASYN141), EC 2.7.7.41
   CTP + H+ + 1,2-ditetradec-7-enoyl-sn-glycerol 3-phosphate -> CDP-1,2-ditetradec-7-enoylglycerol + Diphosphate  (cytosol)
   Genes: WP_078364364.1

25. Phosphatidylglycerol synthase (n-C14:1) (PGSA141)
   CDP-1,2-ditetradec-7-enoylglycerol + Glycerol 3-phosphate -> CMP + H+ + Phosphatidylglycerophosphate (ditetradec-7-enoyl, n-C14:1)  (cytosol)
   Genes: WP_078363357.1

26. Phosphatidylglycerol phosphate phosphatase (n-C14:1) (PGPP141)
   H2O + Phosphatidylglycerophosphate (ditetradec-7-enoyl, n-C14:1) -> Phosphatidylglycerol (ditetradec-7-enoyl, n-C14:1) + Phosphate  (cytosol)
   Genes: WP_078365492.1 or WP_078365540.1

27. Phosphatidylserine syntase (n-C14:1) (PSSA141)
   CDP-1,2-ditetradec-7-enoylglycerol + L-Serine -> CMP + H+ + Phosphatidylserine (ditetradec-7-enoyl, n-C14:1)  (cytosol)

28. Phosphatidylserine decarboxylase (n-C14:1) (PSD141)
   H+ + Phosphatidylserine (ditetradec-7-enoyl, n-C14:1) -> CO2 + Phosphatidylethanolamine (ditetradec-7-enoyl, n-C14:1)  (cytosol)
   Genes: WP_078364558.1

29. Phosphatidate phosphatase (n-C14:1) (PAPA141)
   H2O + 1,2-ditetradec-7-enoyl-sn-glycerol 3-phosphate -> 1,2-Diacyl-sn-glycerol (ditetradec-7-enoyl, n-C14:1) + Phosphate  (cytosol)
   Genes: WP_078365540.1

30. Diacylglycerol kinase (n-C14:1) (DAGK141)
   1,2-Diacyl-sn-glycerol (ditetradec-7-enoyl, n-C14:1) + ATP -> ADP + H+ + 1,2-ditetradec-7-enoyl-sn-glycerol 3-phosphate  (cytosol)
   Genes: WP_078365246.1

31. Acyl-(acyl carrier protein):phosphate acyltransferase (C16:0) (ACPPAT160)
   H+ + Palmitoyl-ACP (n-C16:0ACP) + Phosphate -> Acyl carrier protein + Hexadecanoyl-phosphate (n-C16:0)  (cytosol)
   Genes: WP_078364077.1 or (WP_078364073.1 and WP_078364077.1)

32. Acyl-phosphate:glycerol-3-phosphate acyltransferase (C16:0) (APG3PAT160)
   Glycerol 3-phosphate + Hexadecanoyl-phosphate (n-C16:0) -> 1-hexadecanoyl-sn-glycerol 3-phosphate + H+ + Phosphate  (cytosol)
   Genes: WP_078366327.1

33. 1-hexadecanoyl-sn-glycerol 3-phosphate O-acyltransferase (n-C16:0) (AGPAT160), EC 2.3.1.51
   1-hexadecanoyl-sn-glycerol 3-phosphate + Palmitoyl-ACP (n-C16:0ACP) -> Acyl carrier protein + 1,2-dihexadecanoyl-sn-glycerol 3-phosphate  (cytosol)
   Genes: WP_078363227.1 or WP_078364216.1 or WP_078366610.1 or WP_078366872.1

34. CDP-diacylglycerol synthetase (n-C16:0) (DASYN160), EC 2.7.7.41
   CTP + H+ + 1,2-dihexadecanoyl-sn-glycerol 3-phosphate -> CDP-1,2-dihexadecanoylglycerol + Diphosphate  (cytosol)
   Genes: WP_078363252.1 or WP_078364364.1

35. Phosphatidylglycerol synthase (n-C16:0) (PGSA160), EC 2.7.8.5
   CDP-1,2-dihexadecanoylglycerol + Glycerol 3-phosphate -> CMP + H+ + Phosphatidylglycerophosphate (dihexadecanoyl, n-C16:0)  (cytosol)
   Genes: WP_078363357.1

36. Phosphatidylglycerol phosphate phosphatase (n-C16:0) (PGPP160), EC 3.1.3.27
   H2O + Phosphatidylglycerophosphate (dihexadecanoyl, n-C16:0) -> Phosphatidylglycerol (dihexadecanoyl, n-C16:0) + Phosphate  (cytosol)
   Genes: WP_078365492.1 or WP_078365540.1

37. Phosphatidylserine syntase (n-C16:0) (PSSA160), EC 2.7.8.8
   CDP-1,2-dihexadecanoylglycerol + L-Serine -> CMP + H+ + Phosphatidylserine (dihexadecanoyl, n-C16:0)  (cytosol)
   Genes: WP_078365764.1

38. Phosphatidylserine decarboxylase (n-C16:0) (PSD160), EC 4.1.1.65
   H+ + Phosphatidylserine (dihexadecanoyl, n-C16:0) -> CO2 + Phosphatidylethanolamine (dihexadecanoyl, n-C16:0)  (cytosol)
   Genes: WP_078364558.1

39. Phosphatidate phosphatase (n-C16:0) (PAPA160), EC 3.1.3.4
   H2O + 1,2-dihexadecanoyl-sn-glycerol 3-phosphate -> 1,2-Diacyl-sn-glycerol (dihexadecanoyl, n-C16:0) + Phosphate  (cytosol)
   Genes: WP_078365540.1

40. Diacylglycerol kinase (n-C16:0) (DAGK160), EC 2.7.1.107
   1,2-Diacyl-sn-glycerol (dihexadecanoyl, n-C16:0) + ATP -> ADP + H+ + 1,2-dihexadecanoyl-sn-glycerol 3-phosphate  (cytosol)
   Genes: WP_078365246.1

41. Acyl-(acyl carrier protein):phosphate acyltransferase (C16:1) (ACPPAT161)
   H+ + Cis-hexadec-9-enoyl-[acyl-carrier protein] (n-C16:1) + Phosphate -> Acyl carrier protein + Hexadecanoyl-phosphate (n-C16:1)  (cytosol)
   Genes: WP_078364077.1 or (WP_078364073.1 and WP_078364077.1)

42. Acyl-phosphate:glycerol-3-phosphate acyltransferase (C16:1) (APG3PAT161)
   Glycerol 3-phosphate + Hexadecanoyl-phosphate (n-C16:1) -> 1-hexadec-9-enoyl-sn-glycerol 3-phosphate + H+ + Phosphate  (cytosol)
   Genes: WP_078366327.1

43. 1-hexadec-7-enoyl-sn-glycerol 3-phosphate O-acyltransferase (n-C16:1) (AGPAT161), EC 2.3.1.51
   1-hexadec-9-enoyl-sn-glycerol 3-phosphate + Cis-hexadec-9-enoyl-[acyl-carrier protein] (n-C16:1) -> Acyl carrier protein + 1,2-dihexadec-9-enoyl-sn-glycerol 3-phosphate  (cytosol)
   Genes: WP_078366610.1 or WP_078366872.1

44. CDP-diacylglycerol synthetase (n-C16:1) (DASYN161), EC 2.7.7.41
   CTP + H+ + 1,2-dihexadec-9-enoyl-sn-glycerol 3-phosphate -> CDP-1,2-dihexadec-9-enoylglycerol + Diphosphate  (cytosol)
   Genes: WP_078363252.1 or WP_078364364.1

45. Phosphatidylglycerol synthase (n-C16:1) (PGSA161), EC 2.7.8.5
   CDP-1,2-dihexadec-9-enoylglycerol + Glycerol 3-phosphate -> CMP + H+ + Phosphatidylglycerophosphate (dihexadec-9-enoyl, n-C16:1)  (cytosol)
   Genes: WP_078363357.1

46. Phosphatidylglycerol phosphate phosphatase (n-C16:1) (PGPP161), EC 3.1.3.27
   H2O + Phosphatidylglycerophosphate (dihexadec-9-enoyl, n-C16:1) -> Phosphatidylglycerol (dihexadec-9-enoyl, n-C16:1) + Phosphate  (cytosol)
   Genes: WP_078365492.1 or WP_078365540.1

47. Phosphatidylserine syntase (n-C16:1) (PSSA161), EC 2.7.8.8
   CDP-1,2-dihexadec-9-enoylglycerol + L-Serine -> CMP + H+ + Phosphatidylserine (dihexadec-9-enoyl, n-C16:1)  (cytosol)
   Genes: WP_078365764.1

48. Phosphatidylserine decarboxylase (n-C16:1) (PSD161), EC 4.1.1.65
   H+ + Phosphatidylserine (dihexadec-9-enoyl, n-C16:1) -> CO2 + Phosphatidylethanolamine (dihexadec-9enoyl, n-C16:1)  (cytosol)
   Genes: WP_078364558.1

49. Phosphatidate phosphatase (n-C16:1) (PAPA161)
   H2O + 1,2-dihexadec-9-enoyl-sn-glycerol 3-phosphate -> 1,2-Diacyl-sn-glycerol (dihexadec-9-enoyl, n-C16:1) + Phosphate  (cytosol)
   Genes: WP_078365540.1

50. Diacylglycerol kinase (n-C16:1) (DAGK161)
   1,2-Diacyl-sn-glycerol (dihexadec-9-enoyl, n-C16:1) + ATP -> ADP + H+ + 1,2-dihexadec-9-enoyl-sn-glycerol 3-phosphate  (cytosol)
   Genes: WP_078365246.1

51. Acyl-(acyl carrier protein):phosphate acyltransferase (C18:0) (ACPPAT180)
   H+ + Octadecanoyl-ACP (n-C18:0ACP) + Phosphate -> Acyl carrier protein + Octadecanoyl-phosphate (n-C18:0)  (cytosol)
   Genes: WP_078364077.1 or (WP_078364073.1 and WP_078364077.1)

52. Acyl-phosphate:glycerol-3-phosphate acyltransferase (C18:0) (APG3PAT180)
   Glycerol 3-phosphate + Octadecanoyl-phosphate (n-C18:0) -> 1-octadecanoyl-sn-glycerol 3-phosphate + H+ + Phosphate  (cytosol)
   Genes: WP_078366327.1

53. 1-octadecanoyl-sn-glycerol 3-phosphate O-acyltransferase (n-C18:0) (AGPAT180), EC 2.3.1.51
   1-octadecanoyl-sn-glycerol 3-phosphate + Octadecanoyl-ACP (n-C18:0ACP) -> Acyl carrier protein + 1,2-dioctadecanoyl-sn-glycerol 3-phosphate  (cytosol)
   Genes: WP_078366610.1 or WP_078366872.1

54. CDP-diacylglycerol synthetase (n-C18:0) (DASYN180), EC 2.7.7.41
   CTP + H+ + 1,2-dioctadecanoyl-sn-glycerol 3-phosphate -> CDP-1,2-dioctadecanoylglycerol + Diphosphate  (cytosol)
   Genes: WP_078363252.1 or WP_078364364.1

55. Phosphatidylglycerol synthase (n-C18:0) (PGSA180), EC 2.7.8.5
   CDP-1,2-dioctadecanoylglycerol + Glycerol 3-phosphate -> CMP + H+ + Phosphatidylglycerophosphate (dioctadecanoyl, n-C18:0)  (cytosol)
   Genes: WP_078363357.1

56. Phosphatidylglycerol phosphate phosphatase (n-C18:0) (PGPP180), EC 3.1.3.27
   H2O + Phosphatidylglycerophosphate (dioctadecanoyl, n-C18:0) -> Phosphatidylglycerol (dioctadecanoyl, n-C18:0) + Phosphate  (cytosol)
   Genes: WP_078365492.1 or WP_078365540.1

57. Phosphatidylserine syntase (n-C18:0) (PSSA180), EC 2.7.8.8
   CDP-1,2-dioctadecanoylglycerol + L-Serine -> CMP + H+ + Phosphatidylserine (dioctadecanoyl, n-C18:0)  (cytosol)
   Genes: WP_078365764.1

58. Phosphatidylserine decarboxylase (n-C18:0) (PSD180), EC 4.1.1.65
   H+ + Phosphatidylserine (dioctadecanoyl, n-C18:0) -> CO2 + Phosphatidylethanolamine (dioctadecanoyl, n-C18:0)  (cytosol)
   Genes: WP_078364558.1

59. Phosphatidate phosphatase (n-C18:0) (PAPA180)
   H2O + 1,2-dioctadecanoyl-sn-glycerol 3-phosphate -> 1,2-Diacyl-sn-glycerol (dioctadecanoyl, n-C18:0) + Phosphate  (cytosol)
   Genes: WP_078365540.1

60. Diacylglycerol kinase (n-C18:0) (DAGK180)
   1,2-Diacyl-sn-glycerol (dioctadecanoyl, n-C18:0) + ATP -> ADP + H+ + 1,2-dioctadecanoyl-sn-glycerol 3-phosphate  (cytosol)
   Genes: WP_078365246.1

61. Acyl-(acyl carrier protein):phosphate acyltransferase (C18:1) (ACPPAT181)
   H+ + Cis-octadec-11-enoyl-[acyl-carrier protein] (n-C18:1) + Phosphate -> Acyl carrier protein + Octadecanoyl-phosphate (n-C18:1)  (cytosol)
   Genes: WP_078364077.1 or (WP_078364073.1 and WP_078364077.1)

62. Acyl-phosphate:glycerol-3-phosphate acyltransferase (C18:1) (APG3PAT181)
   Glycerol 3-phosphate + Octadecanoyl-phosphate (n-C18:1) -> 1-octadec-11-enoyl-sn-glycerol 3-phosphate + H+ + Phosphate  (cytosol)
   Genes: WP_078366327.1

63. 1-octadec-7-enoyl-sn-glycerol 3-phosphate O-acyltransferase (n-C18:1) (AGPAT181), EC 2.3.1.51
   1-octadec-11-enoyl-sn-glycerol 3-phosphate + Cis-octadec-11-enoyl-[acyl-carrier protein] (n-C18:1) -> Acyl carrier protein + 1,2-dioctadec-11-enoyl-sn-glycerol 3-phosphate  (cytosol)
   Genes: WP_078366610.1 or WP_078366872.1

64. CDP-diacylglycerol synthetase (n-C18:1) (DASYN181), EC 2.7.7.41
   CTP + H+ + 1,2-dioctadec-11-enoyl-sn-glycerol 3-phosphate -> CDP-1,2-dioctadec-11-enoylglycerol + Diphosphate  (cytosol)
   Genes: WP_078363252.1 or WP_078364364.1

65. Phosphatidylglycerol synthase (n-C18:1) (PGSA181), EC 2.7.8.5
   CDP-1,2-dioctadec-11-enoylglycerol + Glycerol 3-phosphate -> CMP + H+ + Phosphatidylglycerophosphate (dioctadec-11-enoyl, n-C18:1)  (cytosol)
   Genes: WP_078363357.1

66. Phosphatidylglycerol phosphate phosphatase (n-C18:1) (PGPP181), EC 3.1.3.27
   H2O + Phosphatidylglycerophosphate (dioctadec-11-enoyl, n-C18:1) -> Phosphatidylglycerol (dioctadec-11-enoyl, n-C18:1) + Phosphate  (cytosol)
   Genes: WP_078365492.1 or WP_078365540.1

67. Phosphatidylserine syntase (n-C18:1) (PSSA181), EC 2.7.8.8
   CDP-1,2-dioctadec-11-enoylglycerol + L-Serine -> CMP + H+ + Phosphatidylserine (dioctadec-11-enoyl, n-C18:1)  (cytosol)
   Genes: WP_078365764.1

68. Phosphatidylserine decarboxylase (n-C18:1) (PSD181), EC 4.1.1.65
   H+ + Phosphatidylserine (dioctadec-11-enoyl, n-C18:1) -> CO2 + Phosphatidylethanolamine (dioctadec-11-enoyl, n-C18:1)  (cytosol)
   Genes: WP_078364558.1

69. Phosphatidate phosphatase (n-C18:1) (PAPA181)
   H2O + 1,2-dioctadec-11-enoyl-sn-glycerol 3-phosphate -> 1,2-Diacyl-sn-glycerol (dioctadec-11-enoyl, n-C18:1) + Phosphate  (cytosol)
   Genes: WP_078365540.1

70. Diacylglycerol kinase (n-C18:1) (DAGK181)
   1,2-Diacyl-sn-glycerol (dioctadec-11-enoyl, n-C18:1) + ATP -> ADP + H+ + 1,2-dioctadec-11-enoyl-sn-glycerol 3-phosphate  (cytosol)
   Genes: WP_078365246.1

71. Glycerophosphodiester phosphodiesterase (Glycerophosphocholine) (GPDDA1), EC 3.1.4.46
   Sn-Glycero-3-phosphocholine + H2O -> Choline + Glycerol 3-phosphate + H+  (cytosol)
   Genes: WP_078364110.1 or WP_078365643.1

72. Glycerol-3-phosphate acyltransferase (C12:0) (G3PAT120), EC 2.3.1.15
   Dodecanoyl-ACP (n-C12:0ACP) + Glycerol 3-phosphate -> 1-dodecanoyl-sn-glycerol 3-phosphate + Acyl carrier protein  (cytosol)
   Genes: WP_078364077.1

73. Glycerol-3-phosphate acyltransferase (C14:0) (G3PAT140), EC 2.3.1.15
   Glycerol 3-phosphate + Myristoyl-ACP (n-C14:0ACP) -> 1-tetradecanoyl-sn-glycerol 3-phosphate + Acyl carrier protein  (cytosol)
   Genes: WP_078364077.1

74. Glycerol-3-phosphate acyltransferase (C16:0) (G3PAT160), EC 2.3.1.15
   Glycerol 3-phosphate + Palmitoyl-ACP (n-C16:0ACP) -> 1-hexadecanoyl-sn-glycerol 3-phosphate + Acyl carrier protein  (cytosol)
   Genes: WP_078364077.1

75. Glycerol-3-phosphate acyltransferase (C16:1) (G3PAT161), EC 2.3.1.15
   Glycerol 3-phosphate + Cis-hexadec-9-enoyl-[acyl-carrier protein] (n-C16:1) -> 1-hexadec-9-enoyl-sn-glycerol 3-phosphate + Acyl carrier protein  (cytosol)
   Genes: WP_078364077.1

76. Glycerol-3-phosphate acyltransferase (C18:0) (G3PAT180), EC 2.3.1.15
   Glycerol 3-phosphate + Octadecanoyl-ACP (n-C18:0ACP) -> 1-octadecanoyl-sn-glycerol 3-phosphate + Acyl carrier protein  (cytosol)
   Genes: WP_078364077.1

77. Glycerol-3-phosphate acyltransferase (C18:1) (G3PAT181), EC 2.3.1.15
   Glycerol 3-phosphate + Cis-octadec-11-enoyl-[acyl-carrier protein] (n-C18:1) -> 1-octadec-11-enoyl-sn-glycerol 3-phosphate + Acyl carrier protein  (cytosol)
   Genes: WP_078364077.1

78. Glycerol-3-phosphate dehydrogenase (NAD) (G3PD1), EC 1.1.1.94
   Glycerol 3-phosphate + Nicotinamide adenine dinucleotide <-> Dihydroxyacetone phosphate + H+ + Nicotinamide adenine dinucleotide - reduced  (cytosol)
   Genes: WP_078363710.1

79. Glycerol-3-phosphate dehydrogenase (NADP) (G3PD2_1), EC 1.1.1.94
   Dihydroxyacetone phosphate + H+ + Nicotinamide adenine dinucleotide phosphate - reduced -> Glycerol 3-phosphate + Nicotinamide adenine dinucleotide phosphate  (cytosol)
   Genes: WP_078363710.1

80. Glycerophosphodiester phosphodiesterase (Glycerophosphoethanolamine) (GPDDA2), EC 3.1.4.46
   Sn-Glycero-3-phosphoethanolamine + H2O -> Ethanolamine + Glycerol 3-phosphate + H+  (cytosol)
   Genes: WP_078364110.1

81. Glycerophosphodiester phosphodiesterase (Glycerophosphoserine) (GPDDA3), EC 3.1.4.46
   Glycerophosphoserine + H2O -> Glycerol 3-phosphate + H+ + L-Serine  (cytosol)
   Genes: WP_078364110.1

82. Glycerophosphodiester phosphodiesterase (Glycerophosphoglycerol) (GPDDA4), EC 3.1.4.46
   Glycerophosphoglycerol + H2O -> Glycerol + Glycerol 3-phosphate + H+  (cytosol)
   Genes: WP_078364110.1

83. Glycerophosphodiester phosphodiesterase (Glycerophosphoinositol) (GPDDA5), EC 3.1.4.44
   Sn-Glycero-3-phospho-1-inositol + H2O -> Glycerol 3-phosphate + H+ + Myo-Inositol  (cytosol)
   Genes: WP_078364110.1

84. Lysophospholipase L2 (2-acylglycerophosphotidate, n-C12:0) (LPLIPAL2A120), EC 3.1.1.5
   2-dodecanoyl-sn-glycerol 3-phosphate + H2O -> Dodecanoate (n-C12:0) + Glycerol 3-phosphate + 2 H+  (cytosol)

85. 2-acyl-glycerophospho-ethanolamine acyltransferase (n-C12:0) (2AGPEAT120)
   2-Acyl-sn-glycero-3-phosphoethanolamine (n-C12:0) + ATP + Dodecanoate (n-C12:0) -> AMP + Phosphatidylethanolamine (didodecanoyl, n-C12:0) + Diphosphate  (cytosol)
   Genes: WP_078363777.1

86. 2-acyl-glycerophospho-glycerol acyltransferase (n-C12:0) (2AGPGAT120)
   2-Acyl-sn-glycero-3-phosphoglycerol (n-C12:0) + ATP + Dodecanoate (n-C12:0) -> AMP + Phosphatidylglycerol (didodecanoyl, n-C12:0) + Diphosphate  (cytosol)
   Genes: WP_078363777.1

87. Lysophospholipase L2 (2-acylglycerophosphotidate, n-C14:0) (LPLIPAL2A140), EC 3.1.1.5
   2-tetradecanoyl-sn-glycerol 3-phosphate + H2O -> Glycerol 3-phosphate + 2 H+ + Tetradecanoate (n-C14:0)  (cytosol)

88. 2-acyl-glycerophospho-ethanolamine acyltransferase (n-C14:0) (2AGPEAT140)
   2-Acyl-sn-glycero-3-phosphoethanolamine (n-C14:0) + ATP + Tetradecanoate (n-C14:0) -> AMP + Phosphatidylethanolamine (ditetradecanoyl, n-C14:0) + Diphosphate  (cytosol)
   Genes: WP_078363777.1

89. 2-acyl-glycerophospho-glycerol acyltransferase (n-C14:0) (2AGPGAT140)
   2-Acyl-sn-glycero-3-phosphoglycerol (n-C14:0) + ATP + Tetradecanoate (n-C14:0) -> AMP + Phosphatidylglycerol (ditetradecanoyl, n-C14:0) + Diphosphate  (cytosol)
   Genes: WP_078363777.1

90. Lysophospholipase L2 (2-acylglycerophosphotidate, n-C14:1) (LPLIPAL2A141), EC 3.1.1.5
   2-tetradec-7-enoyl-sn-glycerol 3-phosphate + H2O -> Glycerol 3-phosphate + 2 H+ + Tetradecenoate (n-C14:1)  (cytosol)

91. 2-acyl-glycerophospho-ethanolamine acyltransferase (n-C14:1) (2AGPEAT141)
   2-Acyl-sn-glycero-3-phosphoethanolamine (n-C14:1) + ATP + Tetradecenoate (n-C14:1) -> AMP + Phosphatidylethanolamine (ditetradec-7-enoyl, n-C14:1) + Diphosphate  (cytosol)
   Genes: WP_078363777.1

92. 2-acyl-glycerophospho-glycerol acyltransferase (n-C14:1) (2AGPGAT141)
   2-Acyl-sn-glycero-3-phosphoglycerol (n-C14:1) + ATP + Tetradecenoate (n-C14:1) -> AMP + Phosphatidylglycerol (ditetradec-7-enoyl, n-C14:1) + Diphosphate  (cytosol)
   Genes: WP_078363777.1

93. Lysophospholipase L2 (2-acylglycerophosphotidate, n-C16:0) (LPLIPAL2A160), EC 3.1.1.5
   2-hexadecanoyl-sn-glycerol 3-phosphate + H2O -> Glycerol 3-phosphate + 2 H+ + Hexadecanoate (n-C16:0)  (cytosol)

94. 2-acyl-glycerophospho-ethanolamine acyltransferase (n-C16:0) (2AGPEAT160), EC 2.3.1.40
   2-Acyl-sn-glycero-3-phosphoethanolamine (n-C16:0) + ATP + Hexadecanoate (n-C16:0) -> AMP + Phosphatidylethanolamine (dihexadecanoyl, n-C16:0) + Diphosphate  (cytosol)
   Genes: WP_078363777.1

95. 2-acyl-glycerophospho-glycerol acyltransferase (n-C16:0) (2AGPGAT160)
   2-Acyl-sn-glycero-3-phosphoglycerol (n-C16:0) + ATP + Hexadecanoate (n-C16:0) -> AMP + Phosphatidylglycerol (dihexadecanoyl, n-C16:0) + Diphosphate  (cytosol)
   Genes: WP_078363777.1

96. Lysophospholipase L2 (2-acylglycerophosphotidate, n-C16:1) (LPLIPAL2A161)
   2-hexadec-9-enoyl-sn-glycerol 3-phosphate + H2O -> Glycerol 3-phosphate + 2 H+ + Hexadecenoate (n-C16:1)  (cytosol)

97. 2-acyl-glycerophospho-ethanolamine acyltransferase (n-C16:1) (2AGPEAT161)
   2-Acyl-sn-glycero-3-phosphoethanolamine (n-C16:1) + ATP + Hexadecenoate (n-C16:1) -> AMP + Phosphatidylethanolamine (dihexadec-9enoyl, n-C16:1) + Diphosphate  (cytosol)
   Genes: WP_078363777.1

98. 2-acyl-glycerophospho-glycerol acyltransferase (n-C16:1) (2AGPGAT161)
   2-Acyl-sn-glycero-3-phosphoglycerol (n-C16:1) + ATP + Hexadecenoate (n-C16:1) -> AMP + Phosphatidylglycerol (dihexadec-9-enoyl, n-C16:1) + Diphosphate  (cytosol)
   Genes: WP_078363777.1